Thiamine diphosphate biosynthesis in Planococcus salinus

Class: Cofactor biosynthesis. Proteins placed by automatic annotation (unreviewed entries).

Member: tRNA uracil 4-sulfurtransferase (EC 2.8.1.4). Genes: thiI (EEX84_00255, A0A3M8PAW7)
  [ThiI sulfur-carrier protein]-S-sulfanyl-L-cysteine + a uridine in tRNA + 2 reduced [2Fe-2S]-[ferredoxin] + ATP + H(+) = [ThiI sulfur-carrier protein]-L-cysteine + a 4-thiouridine in tRNA + 2 oxidized [2Fe-2S]-[ferredoxin] + AMP + diphosphate [RHEA:24176]
  [ThiS sulfur-carrier protein]-C-terminal Gly-Gly-AMP + S-sulfanyl-L-cysteinyl-[cysteine desulfurase] + AH2 = [ThiS sulfur-carrier protein]-C-terminal-Gly-aminoethanethioate + L-cysteinyl-[cysteine desulfurase] + A + AMP + 2 H(+) [RHEA:43340]
